Butanoate metabolism - Monodelphis domestica (gray short-tailed opossum)
KEGG pathway mdo00650
Organism: Monodelphis domestica (gray short-tailed opossum) (Eukaryotes > Animals > Mammals > Didelphimorphia)
Derived from the reference map by orthology, which does not show that the pathway is active here.
Class: Metabolism > Carbohydrate metabolism

[GABA (gamma-Aminobutyrate) shunt (module M00027, complete in this genome)]
Step 1: L-Glutamate => 4-Aminobutanoate. L-Glutamate <=> 4-Aminobutanoate + CO2 (R00261, EC 4.1.1.15). Catalysed by glutamate decarboxylase: GAD1 (100017915), 100024319, GAD2 (100019319).
Step 2: 4-Aminobutanoate <=> Succinate semialdehyde. 4-Aminobutanoate + 2-Oxoglutarate <=> Succinate semialdehyde + L-Glutamate (R01648, EC 2.6.1.19). Catalysed by 4-aminobutyrate aminotransferase / (S)-3-amino-2-methylpropionate transaminase: ABAT (100026169).
Step 3: Succinate semialdehyde => Succinate. Succinate semialdehyde + NAD+ + H2O <=> Succinate + NADH + H+ (R00713, EC 1.2.1.24). Catalysed by succinate-semialdehyde dehydrogenase: ALDH5A1 (100024272).

[Ketone body biosynthesis, acetyl-CoA => acetoacetate/3-hydroxybutyrate/acetone (module M00088, partly present)]
Step 1: Acetyl-CoA <=> Acetoacetyl-CoA. 2 Acetyl-CoA <=> CoA + Acetoacetyl-CoA (R00238, EC 2.3.1.9). Catalysed by acetyl-CoA C-acetyltransferase: ACAT1 (100032476), ACAT2 (497249).
Step 2: Acetoacetyl-CoA + Acetyl-CoA => (S)-3-Hydroxy-3-methylglutaryl-CoA. (S)-3-Hydroxy-3-methylglutaryl-CoA + CoA <=> Acetyl-CoA + H2O + Acetoacetyl-CoA (R01978, EC 2.3.3.10). Catalysed by hydroxymethylglutaryl-CoA synthase: HMGCS1 (100012956), HMGCS2 (100012927).
Step 3: (S)-3-Hydroxy-3-methylglutaryl-CoA => Acetoacetate + Acetyl-CoA. (S)-3-Hydroxy-3-methylglutaryl-CoA <=> Acetyl-CoA + Acetoacetate (R01360, EC 4.1.3.4). Catalysed by hydroxymethylglutaryl-CoA lyase: HMGCL (100010594), HMGCLL1 (100018233).
Step 4: Acetoacetate <=> (R)-3-Hydroxybutanoate. (R)-3-Hydroxybutanoate + NAD+ <=> Acetoacetate + NADH + H+ (R01361, EC 1.1.1.30). Catalysed by 3-hydroxybutyrate dehydrogenase: BDH1 (100032119).
Step 5: From the product of step 3: Acetoacetate => Acetone. Reaction R01366. No gene is listed for this step.

[Further reactions]
- Acetoacetate <=> Acetoacetyl-CoA. Succinyl-CoA + Acetoacetate <=> Succinate + Acetoacetyl-CoA (R00410, EC 2.8.3.5). Catalysed by 3-oxoacid CoA-transferase: OXCT1 (100018163).
- Acetoacetate => Acetoacetyl-CoA. ATP + Acetoacetate + CoA <=> AMP + Diphosphate + Acetoacetyl-CoA (R01357, EC 6.2.1.16). Catalysed by acetoacetyl-CoA synthetase: AACS (100020461).
- Butanoyl-CoA => Crotonoyl-CoA. Butanoyl-CoA + FAD <=> FADH2 + Crotonoyl-CoA (R01175, EC 1.3.8.1). Catalysed by butyryl-CoA dehydrogenase: ACADS (100025804).
- Butanoic acid => Butanoyl-CoA. ATP + Butanoic acid + CoA <=> AMP + Diphosphate + Butanoyl-CoA (R01176, EC 6.2.1.2). Catalysed by medium-chain acyl-CoA synthetase: ACSM2A (100026277), ACSM5 (100026263), ACSM3 (100026355), 100026318; medium-chain acyl-CoA ligase / lipoate-activating enzyme: 100619197.
- Crotonoyl-CoA <=> (S)-3-Hydroxybutanoyl-CoA. (S)-3-Hydroxybutanoyl-CoA <=> Crotonoyl-CoA + H2O (R03026, EC 4.2.1.17). Catalysed by enoyl-CoA hydratase: ECHS1 (100028122); enoyl-CoA hydratase / 3-hydroxyacyl-CoA dehydrogenase / 3,2-trans-enoyl-CoA isomerase: EHHADH (100026751); enoyl-CoA hydratase / long-chain 3-hydroxyacyl-CoA dehydrogenase: HADHA (100030776).
- (S)-3-Hydroxybutanoyl-CoA <=> Acetoacetyl-CoA. (S)-3-Hydroxybutanoyl-CoA + NAD+ <=> Acetoacetyl-CoA + NADH + H+ (R01975, EC 1.1.1.35). Catalysed by 3-hydroxyacyl-CoA dehydrogenase: HADH (100010946); enoyl-CoA hydratase / 3-hydroxyacyl-CoA dehydrogenase / 3,2-trans-enoyl-CoA isomerase: EHHADH.
- 2-Oxoglutarate => 2-Hydroxyglutarate. 2-Hydroxyglutarate + FAD <=> 2-Oxoglutarate + FADH2 (R03534, EC 1.1.99.2). Catalysed by 2-hydroxyglutarate dehydrogenase: L2HGDH (100018728).

[Modules complete in this genome]
- GABA (gamma-Aminobutyrate) shunt (M00027)
